MapMan bin: Protein translocation > mitochondrion > inner mitochondrion membrane TIM translocation system > component B14-7
Species: Salvia bowleyana
Database: MapMan bin assignment (PLAZA 5.0)
Identifier: 23.2.3.8
Parent bin: Protein translocation > mitochondrion > inner mitochondrion membrane TIM translocation system

Genes assigned to this bin (1):
- SalBow6G0397
